AGORA2 Shigella flexneri 5a str M90T: Glyoxylate and dicarboxylate metabolism
Organism: Shigella flexneri 5a str M90T
14 reactions and 28 genes.

reaction | equation | compartment | EC | gene rule | PMID
Formate Dehydrogenase | Formate + NAD+ → CO2 + NADH | cytosol | 1.2.1.2 | Shigella_flexneri_5a_str_M90T__.RAST.CDS.1560 or (Shigella_flexneri_5a_str_M90T__.RAST.CDS.1557 or Shigella_flexneri_5a_str_M90T__.RAST.CDS.1558) or Shigella_flexneri_5a_str_M90T__.RAST.CDS.1559 or (Shigella_flexneri_5a_str_M90T__.RAST.CDS.1804 or Shigella_flexneri_5a_str_M90T__.RAST.CDS.1803) or (Shigella_flexneri_5a_str_M90T__.RAST.CDS.4441 or Shigella_flexneri_5a_str_M90T__.RAST.CDS.4442) or Shigella_flexneri_5a_str_M90T__.RAST.CDS.4439 or Shigella_flexneri_5a_str_M90T__.RAST.CDS.4440 or Shigella_flexneri_5a_str_M90T__.RAST.CDS.4443 | -
Glycolaldehyde dehydrogenase | glycolaldehyde + H2O + NAD+ ⇌ glycolate + 2 H+ + NADH | cytosol | 1.2.1.21 | Shigella_flexneri_5a_str_M90T__.RAST.CDS.1508 | -
Glycolate oxidase | glycolate + O2 → glyoxylate + Hydrogen peroxide | cytosol | 1.1.3.15 | (Shigella_flexneri_5a_str_M90T__.RAST.CDS.120 or Shigella_flexneri_5a_str_M90T__.RAST.CDS.121) and unknown gene | -
glyoxalate carboligase | 2 glyoxylate + H+ → 2-Hydroxy-3-oxopropanoate + CO2 | cytosol | 4.1.1.47 | Shigella_flexneri_5a_str_M90T__.RAST.CDS.3029 | -
hydroxypyruvate isomerase | 3-hydroxypyruvate ⇌ 2-Hydroxy-3-oxopropanoate | cytosol | 5.3.1.22 | Shigella_flexneri_5a_str_M90T__.RAST.CDS.3028 | -
tartronate semialdehyde reductase irreversible | 2-Hydroxy-3-oxopropanoate + H+ + NADH → D-glycerate + NAD+ | cytosol | - | Shigella_flexneri_5a_str_M90T__.RAST.CDS.4912 | -
tartronate semialdehyde reductase, NADP | 2-Hydroxy-3-oxopropanoate + H+ + NADPH ⇌ D-glycerate + NADP+ | cytosol | 1.1.1.60 | Shigella_flexneri_5a_str_M90T__.RAST.CDS.4912 | -
Glyoxylate synthase, reversible | CoA + H+ + L-malate ⇌ Acetyl-CoA + glyoxylate + H2O | cytosol | 2.3.3.9 | 1086030.3.3295_45.peg or 1086030.3.4406_44.peg or 1086030.3.4407_44.peg or 1086030.3.4408_44.peg | -
Glycolate oxidase | glycolate + Ubiquinone-8 → glyoxylate + Ubiquinol-8 | cytosol | 1.1.3.15 | (Shigella_flexneri_5a_str_M90T__.RAST.CDS.124 or Shigella_flexneri_5a_str_M90T__.RAST.CDS.123) and (Shigella_flexneri_5a_str_M90T__.RAST.CDS.121 or Shigella_flexneri_5a_str_M90T__.RAST.CDS.120) and Shigella_flexneri_5a_str_M90T__.RAST.CDS.122 | -
Glycolate oxidase | glycolate + Menaquinone 8 → glyoxylate + Menaquinol 8 | cytosol | 1.1.3.15 | Shigella_flexneri_5a_str_M90T__.RAST.CDS.122 and (Shigella_flexneri_5a_str_M90T__.RAST.CDS.123 or Shigella_flexneri_5a_str_M90T__.RAST.CDS.124) and (Shigella_flexneri_5a_str_M90T__.RAST.CDS.120 or Shigella_flexneri_5a_str_M90T__.RAST.CDS.121) | -
Glycolate oxidase | 2-Demethylmenaquinone 8 + glycolate → 2-Demethylmenaquinol 8 + glyoxylate | cytosol | 1.1.3.15 | Shigella_flexneri_5a_str_M90T__.RAST.CDS.122 and (Shigella_flexneri_5a_str_M90T__.RAST.CDS.121 or Shigella_flexneri_5a_str_M90T__.RAST.CDS.120) and (Shigella_flexneri_5a_str_M90T__.RAST.CDS.123 or Shigella_flexneri_5a_str_M90T__.RAST.CDS.124) | -
lacaldehyde reductase (S-propane-1,2-diol forming) | H+ + (S)-lactaldehyde + NADH ⇌ (S)-propane-1,2-diol + NAD+ | cytosol | 1.1.1.77 | Shigella_flexneri_5a_str_M90T__.RAST.CDS.292 | -
Phosphoglycolate Phosphatase | 2-phosphonatoglycolate(3-) + H2O → glycolate + phosphate | cytosol | 3.1.3.18 | Shigella_flexneri_5a_str_M90T__.RAST.CDS.4682 | -
L(+)-tartrate dehydratase | L-tartrate → H2O + Oxaloacetate | cytosol | 4.2.1.32 | Shigella_flexneri_5a_str_M90T__.RAST.CDS.44 or Shigella_flexneri_5a_str_M90T__.RAST.CDS.45 | -

Genes: Shigella_flexneri_5a_str_M90T__.RAST.CDS.1560, Shigella_flexneri_5a_str_M90T__.RAST.CDS.1557, Shigella_flexneri_5a_str_M90T__.RAST.CDS.1558, Shigella_flexneri_5a_str_M90T__.RAST.CDS.1559, Shigella_flexneri_5a_str_M90T__.RAST.CDS.1804, Shigella_flexneri_5a_str_M90T__.RAST.CDS.1803, Shigella_flexneri_5a_str_M90T__.RAST.CDS.4441, Shigella_flexneri_5a_str_M90T__.RAST.CDS.4442, Shigella_flexneri_5a_str_M90T__.RAST.CDS.4439, Shigella_flexneri_5a_str_M90T__.RAST.CDS.4440, Shigella_flexneri_5a_str_M90T__.RAST.CDS.4443, Shigella_flexneri_5a_str_M90T__.RAST.CDS.1508, Shigella_flexneri_5a_str_M90T__.RAST.CDS.3029, 1086030.3.3295_45.peg, 1086030.3.4406_44.peg, 1086030.3.4407_44.peg, 1086030.3.4408_44.peg, Shigella_flexneri_5a_str_M90T__.RAST.CDS.120, Shigella_flexneri_5a_str_M90T__.RAST.CDS.121, Shigella_flexneri_5a_str_M90T__.RAST.CDS.124, Shigella_flexneri_5a_str_M90T__.RAST.CDS.123, Shigella_flexneri_5a_str_M90T__.RAST.CDS.122, Shigella_flexneri_5a_str_M90T__.RAST.CDS.3028, Shigella_flexneri_5a_str_M90T__.RAST.CDS.292, Shigella_flexneri_5a_str_M90T__.RAST.CDS.4682, Shigella_flexneri_5a_str_M90T__.RAST.CDS.44, Shigella_flexneri_5a_str_M90T__.RAST.CDS.45, Shigella_flexneri_5a_str_M90T__.RAST.CDS.4912